Organism: Ferruginivarius sediminum. Proteins placed by automatic annotation (unreviewed entries).

Sub-pathway: UDP-alpha-D-glucuronate from UDP-alpha-D-glucose
Step 1 of 1: UDP-glucose 6-dehydrogenase (EC 1.1.1.22). Genes: DRB17_08600 (A0A369TAT0), DRB17_06615 (A0A369TE51)
  UDP-alpha-D-glucose + 2 NAD(+) + H2O = UDP-alpha-D-glucuronate + 2 NADH + 3 H(+) [RHEA:23596]

Pathway: UDP-alpha-D-glucuronate biosynthesis (nucleotide-sugar biosynthesis) in Ferruginivarius sediminum.
